Transport, extracellular in Anaerocolumna jejuensis DSM 15929
Subsystem of EMBL GEMs Anaerocolumna jejuensis DSM 15929, a genome-scale metabolic model of Anaerocolumna jejuensis DSM 15929. It holds 35 reactions and 21 genes.
The model file names no subsystems; reactions are grouped by the subsystem or pathway that their identifiers have in BiGG, VMH, KEGG or MetaCyc, so a group may be only a fragment of its pathway.

reaction | equation | compartment | EC | gene rule | PMID
ACACt2: Acetoacetate transport via proton symport | Acetoacetate [extracellular space] + H+ [extracellular space] <=> Acetoacetate [cytosol] + H+ [cytosol] | several | - | - | -
ACALDt: Acetaldehyde reversible transport | Acetaldehyde [extracellular space] <=> Acetaldehyde [cytosol] | several | - | none (spontaneous) | -
ALAt2r: L alanine reversible transport via proton symport | L-Alanine [extracellular space] + H+ [extracellular space] <=> L-Alanine [cytosol] + H+ [cytosol] | several | - | WP_073279234.1 | -
ALAt4: Alanine-Sodium symporter | L-Alanine [extracellular space] + Sodium [extracellular space] => L-Alanine [cytosol] + Sodium [cytosol] | several | - | WP_073279234.1 | -
ASPt2_3: L-asparate transport via proton symport (3 H) | L-Aspartate [extracellular space] + 3 H+ [extracellular space] => L-Aspartate [cytosol] + 3 H+ [cytosol] | several | - | WP_073275111.1 | -
BZt: Benzoate transport (diffusion) | Benzoate [extracellular space] <=> Benzoate [cytosol] | several | - | none (spontaneous) | -
CADVt: Lysine/Cadaverine antiporter | 1,5-Diaminopentane [cytosol] + H+ [extracellular space] + L-Lysine [extracellular space] => H+ [cytosol] + L-Lysine [cytosol] + 1,5-Diaminopentane [extracellular space] | several | - | - | -
CO2t: CO2 transporter via diffusion | CO2 [extracellular space] <=> CO2 [cytosol] | several | - | none (spontaneous) | -
DRIBabc: Deoxyribose transport via ABC system | ATP [cytosol] + H2O [cytosol] + Deoxyribose [extracellular space] => ADP [cytosol] + H+ [cytosol] + Phosphate [cytosol] + Deoxyribose [cytosol] | several | - | WP_073274235.1 and WP_073276632.1 and WP_073276634.1 and WP_084124672.1 | -
FORt: Formate transport via diffusion | Formate [extracellular space] <=> Formate [cytosol] | several | - | WP_073280206.1 | -
FUCt: L-fucose transport via proton symport | L-Fucose [extracellular space] + H+ [extracellular space] <=> L-Fucose [cytosol] + H+ [cytosol] | several | - | - | -
FUMt2_3: Fumarate transport via proton symport (3 H) | Fumarate [extracellular space] + 3 H+ [extracellular space] => Fumarate [cytosol] + 3 H+ [cytosol] | several | - | WP_073275111.1 | -
GLCt2: D-glucose transport in via proton symport | D-Glucose [extracellular space] + H+ [extracellular space] => D-Glucose [cytosol] + H+ [cytosol] | several | - | WP_073277346.1 | -
GLYALDt: Glyceraldehyde facilitated diffusion | D-Glyceraldehyde [extracellular space] <=> D-Glyceraldehyde [cytosol] | several | - | WP_073276602.1 | -
GLYCt: Glycerol transport via channel | Glycerol [cytosol] <=> Glycerol [extracellular space] | several | - | WP_073276602.1 | -
GLYt2r: Glycine reversible transport via proton symport | Glycine [extracellular space] + H+ [extracellular space] <=> Glycine [cytosol] + H+ [cytosol] | several | - | WP_073279234.1 | -
GUAt2r: Guanine reversible transport via proton symport | Guanine [extracellular space] + H+ [extracellular space] => Guanine [cytosol] + H+ [cytosol] | several | - | WP_073279902.1 | -
H2Ot: H2O transport via diffusion | H2O [extracellular space] <=> H2O [cytosol] | several | - | none (spontaneous) | -
H2St | Hydrogen sulfide [extracellular space] <=> Hydrogen sulfide [cytosol] | several | - | none (spontaneous) | -
HXANt2r: Hypoxanthine reversible transport via proton symport | H+ [extracellular space] + Hypoxanthine [extracellular space] => H+ [cytosol] + Hypoxanthine [cytosol] | several | - | WP_073279902.1 | -
Kt2r: Potassium reversible transport  via proton symport | H+ [extracellular space] + Potassium [extracellular space] => H+ [cytosol] + Potassium [cytosol] | several | - | WP_073278112.1 | -
MALt2_3: Malate transport via proton symport (3 H) | 3 H+ [extracellular space] + L-Malate [extracellular space] => 3 H+ [cytosol] + L-Malate [cytosol] | several | - | WP_073275111.1 | -
MALTTTRabc: Maltotetraose transport via ABC system | ATP [cytosol] + H2O [cytosol] + Maltotetraose [extracellular space] => ADP [cytosol] + H+ [cytosol] + Maltotetraose [cytosol] + Phosphate [cytosol] | several | 3.6.3 | WP_073278391.1 and WP_073279487.1 and WP_084124818.1 | -
MANt2: D mannose transport in via proton symport | H+ [extracellular space] + D-Mannose [extracellular space] => H+ [cytosol] + D-Mannose [cytosol] | several | - | WP_073277346.1 | -
NAt3_1: Sodium proton antiporter  HNA is 11 | Sodium [cytosol] + H+ [extracellular space] => H+ [cytosol] + Sodium [extracellular space] | several | - | WP_073276512.1 | -
NH4t: Ammonia reversible transport | Ammonium [extracellular space] <=> Ammonium [cytosol] | several | - | WP_073278870.1 (can also be spontaneous) | -
NOt: NO transport (diffusion) | Nitric oxide [extracellular space] <=> Nitric oxide [cytosol] | several | - | - | -
O2t: O2 transport  diffusion | O2 [extracellular space] <=> O2 [cytosol] | several | - | none (spontaneous) | -
PIt2r: Phosphate reversible transport via symport | H+ [extracellular space] + Phosphate [extracellular space] <=> H+ [cytosol] + Phosphate [cytosol] | several | - | WP_073275095.1 or WP_073279810.1 | -
PROt2r: L proline reversible transport via proton symport | H+ [extracellular space] + L-Proline [extracellular space] <=> H+ [cytosol] + L-Proline [cytosol] | several | - | WP_073277263.1 | -
PTRCORNt7: Putrescine/ornithine antiporter | Ornithine [cytosol] + Putrescine [extracellular space] <=> Putrescine [cytosol] + Ornithine [extracellular space] | several | - | WP_073276993.1 | -
SPMDt3: Spermidine transport out via proton antiport | Spermidine [cytosol] + H+ [extracellular space] => H+ [cytosol] + Spermidine [extracellular space] | several | - | WP_073276150.1 | -
SUCCt2_3: Succintate transport via proton symport (3 H) | 3 H+ [extracellular space] + Succinate [extracellular space] => 3 H+ [cytosol] + Succinate [cytosol] | several | - | WP_073275111.1 | -
SUCCt2r: Succinate transport via proton symport | H+ [extracellular space] + Succinate [extracellular space] <=> H+ [cytosol] + Succinate [cytosol] | several | - | - | -
UREAt: Urea transport via facilitate diffusion | Urea [extracellular space] <=> Urea [cytosol] | several | - | WP_073276602.1 | -